MapMan bin: Protein translocation > mitochondrion > inner mitochondrion membrane TIM22 insertion system > component Tim13
Species: Zostera marina
Database: MapMan bin assignment (PLAZA 5.0)
Identifier: 23.2.4.5
Parent bin: Protein translocation > mitochondrion > inner mitochondrion membrane TIM22 insertion system

Genes assigned to this bin (1):
- Zosma03g29120
